One subsystem of Roseitalea-porphyridii (paromita98/RECONSTRUCTION-OF-GENOME-SCALE-METABOLIC-MODEL), a genome-scale metabolic model of Roseitalea porphyridii: 10 reactions and 6 genes.

1. 3-Hydroxypropionyl-CoA hydro-lyase, EC 4.2.1.17
   3-Hydroxypropanoyl-CoA <-> H2O + Acrylyl-CoA  (cytosol)
   Genes: NZ_CP036532_1_2273782_2271833 or NZ_CP036532_1_379266_381437

2. rxn02260, EC 3.1.2.4
   H2O + 3-Hydroxypropanoyl-CoA -> 2 H+ + CoA + Hydracrylic acid  (cytosol)
   Genes: NZ_CP036532_1_903273_904220

3. 3-hydroxypropanoate:NAD+ oxidoreductase, EC 1.1.1.59
   NAD + Hydracrylic acid <-> H+ + NADH + 3-Oxopropanoate  (cytosol)
   Genes: NZ_CP036532_1_3282285_3280639

4. 3-Oxopropanoate:NAD+ oxidoreductase (decarboxylating, CoA-acetylating), EC 1.2.1.18
   NAD + CoA + 3-Oxopropanoate -> CO2 + NADH + Acetyl-CoA  (cytosol)
   Genes: NZ_CP036532_1_2386241_2384775 or NZ_CP036532_1_900471_899014

5. 3-Oxopropanoate:NADP+ oxidoreductase (decarboxylating, CoA-acetylating), EC 1.2.1.18
   NADP + CoA + 3-Oxopropanoate -> CO2 + NADPH + Acetyl-CoA  (cytosol)
   Genes: NZ_CP036532_1_2386241_2384775 or NZ_CP036532_1_900471_899014

6. 3-oxopropanoate:NADP+ oxidoreductase (CoA-malonylating), EC 1.2.1.18
   NADP + CoA + 3-Oxopropanoate <-> H+ + NADPH + Malonyl-CoA  (cytosol)
   Genes: NZ_CP036532_1_2386241_2384775 or NZ_CP036532_1_900471_899014

7. rxn02261, EC 3.1.2.4
   H2O + 3-Hydroxypropanoyl-CoA -> 2 H+ + CoA + Hydracrylic acid  (cytosol)
   Genes: NZ_CP036532_1_903273_904220

8. 3-Hydroxy-2-methylpropanoyl-CoA hydrolase, EC 3.1.2.4
   H2O + 3-Hydroxyisobutyryl-CoA -> 2 H+ + CoA + 3-Hydroxyisobutyrate  (cytosol)
   Genes: NZ_CP036532_1_903273_904220

9. (S)-3-Hydroxyisobutyryl-CoA hydrolase, EC 3.1.2.4
   H2O + (S)-3-Hydroxyisobutyryl-CoA -> H+ + CoA + 3-Hydroxyisobutyrate  (cytosol)
   Genes: NZ_CP036532_1_903273_904220

10. 3-Hydroxy-2-methylpropanoyl-CoA hydrolase, EC 3.1.2.4
   H2O + 3-Hydroxyisobutyryl-CoA -> 2 H+ + CoA + (2R)-3-hydroxy-2-methylpropanoate  (cytosol)
   Genes: NZ_CP036532_1_903273_904220

Genes: NZ_CP036532_1_2386241_2384775, NZ_CP036532_1_900471_899014, NZ_CP036532_1_3282285_3280639, NZ_CP036532_1_2273782_2271833, NZ_CP036532_1_379266_381437, NZ_CP036532_1_903273_904220

Subsystem: acrylate degradation